UDP-N-acetyl-alpha-D-glucosamine biosynthesis in Allofranklinella schreckenbergeri

Class: Nucleotide-sugar biosynthesis. Proteins placed by automatic annotation (unreviewed entries).

Sub-pathway: UDP-N-acetyl-alpha-D-glucosamine from N-acetyl-alpha-D-glucosamine 1-phosphate
Step 1 of 1: UDP-N-acetylglucosamine diphosphorylase (EC 2.7.7.23); glucosamine-1-phosphate N-acetyltransferase (EC 2.3.1.157). Genes: glmU (EBQ25_02605, A0A3M6QIB8)
  N-acetyl-alpha-D-glucosamine 1-phosphate + UTP + H(+) = UDP-N-acetyl-alpha-D-glucosamine + diphosphate [RHEA:13509]
  alpha-D-glucosamine 1-phosphate + acetyl-CoA = N-acetyl-alpha-D-glucosamine 1-phosphate + CoA + H(+) [RHEA:13725]
